One subsystem of EMBL GEMs Croceicoccus marinus E4A9, a genome-scale metabolic model of Croceicoccus marinus E4A9: 55 reactions and 35 genes.
The model file names no subsystems; reactions are grouped by the subsystem or pathway that their identifiers have in BiGG, VMH, KEGG or MetaCyc, so a group may be only a fragment of its pathway.

reaction | equation | compartment | EC | gene rule | PMID
Acyl-CoA dehydrogenase (butanoyl-CoA) | Butanoyl-CoA + FAD ⇌ Crotonoyl-CoA + FADH2 | cytosol | 1.3.99.3 | WP_066776051.1 or WP_066844821.1 or WP_066845828.1 or WP_066850187.1 or WP_066850199.1 or WP_066850301.1 or WP_066850541.1 | -
3-hydroxyacyl-CoA dehydratase (3-hydroxybutanoyl-CoA) | (S)-3-Hydroxybutanoyl-CoA ⇌ Crotonoyl-CoA + H2O | cytosol | 4.2.1.55 | WP_066844815.1 or WP_066850545.1 or WP_066850692.1 or WP_087910451.1 | -
Acyl-CoA dehydrogenase (hexanoyl-CoA) | FAD + Hexanoyl-CoA (n-C6:0CoA) ⇌ FADH2 + Trans-Hex-2-enoyl-CoA | cytosol | 1.3.99.3 | WP_066776051.1 or WP_066844821.1 or WP_066845828.1 or WP_066850187.1 or WP_066850199.1 or WP_066850301.1 or WP_066850541.1 | -
3-hydroxyacyl-CoA dehydratase (3-hydroxyhexanoyl-CoA) | (S)-3-Hydroxyhexanoyl-CoA ⇌ H2O + Trans-Hex-2-enoyl-CoA | cytosol | 4.2.1.74 | WP_066844815.1 or WP_066850545.1 or WP_087910451.1 | -
Acyl-CoA dehydrogenase (octanoyl-CoA) | FAD + Octanoyl-CoA (n-C8:0CoA) ⇌ FADH2 + Trans-Oct-2-enoyl-CoA | cytosol | 1.3.99.3 | WP_066776051.1 or WP_066844821.1 or WP_066845828.1 or WP_066850187.1 or WP_066850199.1 or WP_066850301.1 or WP_066850541.1 | -
3-hydroxyacyl-CoA dehydratase (3-hydroxyoctanoyl-CoA) | (S)-3-Hydroxyoctanoyl-CoA ⇌ H2O + Trans-Oct-2-enoyl-CoA | cytosol | 4.2.1.74 | WP_066844815.1 or WP_066850545.1 or WP_087910451.1 | -
Acyl-CoA dehydrogenase (dodecanoyl-CoA) | Dodecanoyl-CoA (n-C12:0CoA) + FAD → Trans-Dodec-2-enoyl-CoA + FADH2 | cytosol | 1.3.99.3 | WP_066776051.1 or WP_066844821.1 or WP_066845828.1 or WP_066850187.1 or WP_066850199.1 or WP_066850301.1 or WP_066850541.1 | -
3-hydroxyacyl-CoA dehydratase (3-hydroxydodecanoyl-CoA) | (S)-3-Hydroxydodecanoyl-CoA ⇌ Trans-Dodec-2-enoyl-CoA + H2O | cytosol | 4.2.1.74 | WP_066844815.1 or WP_066850545.1 or WP_087910451.1 | -
Acyl-CoA dehydrogenase (tetradecanoyl-CoA) | FAD + Tetradecanoyl-CoA (n-C14:0CoA) ⇌ FADH2 + Trans-Tetradec-2-enoyl-CoA | cytosol | 1.3.99.3 | WP_066776051.1 or WP_066844821.1 or WP_066845828.1 or WP_066850187.1 or WP_066850199.1 or WP_066850301.1 or WP_066850541.1 | -
3-cis-2-trans-enoyl-CoA isomerase | Tetradecenoyl-CoA (n-C14:1CoA) ⇌ Trans-Tetradec-2-enoyl-CoA | cytosol | 5.3.3.8 | WP_066850545.1 or WP_087910451.1 | -
3-hydroxyacyl-CoA dehydratase (3-hydroxytetradecanoyl-CoA) | (S)-3-Hydroxytetradecanoyl-CoA ⇌ H2O + Trans-Tetradec-2-enoyl-CoA | cytosol | 4.2.1.74 | WP_066844815.1 or WP_066850545.1 or WP_087910451.1 | -
Acyl-CoA dehydrogenase (octadecanoyl-CoA) | FAD + Stearoyl-CoA (n-C18:0CoA) ⇌ FADH2 + Trans-Octadec-2-enoyl-CoA | cytosol | - | WP_066776051.1 or WP_066844821.1 or WP_066845828.1 or WP_066850187.1 or WP_066850199.1 or WP_066850301.1 or WP_066850541.1 | -
3-cis-2-trans-enoyl-CoA isomerase | Octadecenoyl-CoA (n-C18:1CoA) ⇌ Trans-Octadec-2-enoyl-CoA | cytosol | 5.3.3.8 | WP_066850545.1 or WP_087910451.1 | -
3-hydroxyacyl-CoA dehydratase (3-hydroxyoctadecanoyl-CoA) | (S)-3-Hydroxyoctadecanoyl-CoA ⇌ H2O + Trans-Octadec-2-enoyl-CoA | cytosol | 4.2.1.134 | WP_066850545.1 or WP_087910451.1 | -
3-cis-2-trans-enoyl-CoA isomerase | Hexadecenoyl-CoA (n-C16:1CoA) ⇌ Trans-Hexadec-2-enoyl-CoA | cytosol | 5.3.3.8 | WP_066850545.1 or WP_087910451.1 | -
Acyl-CoA dehydrogenase (hexadecanoyl-CoA) | FAD + Palmitoyl-CoA (n-C16:0CoA) ⇌ FADH2 + Trans-Hexadec-2-enoyl-CoA | cytosol | 1.3.99.3 | WP_066776051.1 or WP_066844821.1 or WP_066845828.1 or WP_066850187.1 or WP_066850199.1 or WP_066850301.1 or WP_066850541.1 | -
3-hydroxyacyl-CoA dehydratase (3-hydroxyhexadecanoyl-CoA) | (S)-3-Hydroxyhexadecanoyl-CoA ⇌ H2O + Trans-Hexadec-2-enoyl-CoA | cytosol | 4.2.1.74 | WP_066844815.1 or WP_066850545.1 or WP_087910451.1 | -
Phosphatidic acid synthase (Ecoli) | Glycerol 3-phosphate + 0.14 Cis-hexadec-9-enoyl-[acyl-carrier protein] (n-C16:1) + 0.04 Myristoyl-ACP (n-C14:0ACP) + Cis-octadec-11-enoyl-[acyl-carrier protein] (n-C18:1) + 0.72 Palmitoyl-ACP (n-C16:0ACP) + 0.1 Cis-tetradec-7-enoyl-[acyl-carrier protein] (n-C14:1) → 2 Acyl carrier protein + 0.02 Phosphatidate (E.coli) | cytosol | - | - | -
Acetyl-CoA ACP transacylase | Acyl carrier protein + Acetyl-CoA ⇌ Acetyl-ACP + CoA | cytosol | 2.3.1.86 | WP_066844997.1 or WP_066848771.1 or WP_087910449.1 or (WP_047821044.1 and WP_066848771.1) | -
Beta-ketoacyl-ACP synthase | Acetyl-ACP + H+ + Malonyl-[acyl-carrier protein] → Acyl carrier protein + Acetoacetyl-ACP + CO2 | cytosol | 2.3.1.86 | WP_066844997.1 or WP_066848771.1 or WP_087910449.1 | -
Malonyl-CoA-ACP transacylase | Acyl carrier protein + Malonyl-CoA ⇌ CoA + Malonyl-[acyl-carrier protein] | cytosol | 2.3.1.86 | WP_066843089.1 or WP_066845951.1 | -
Beta-ketoacyl-ACP synthase (2) | Acetyl-CoA + H+ + Malonyl-[acyl-carrier protein] → Acetoacetyl-ACP + CO2 + CoA | cytosol | 2.3.1.180 | WP_066844997.1 or WP_066848771.1 or WP_087910449.1 | -
3-hydroxy-myristoyl-ACP synthesis | Dodecanoyl-ACP (n-C12:0ACP) + 2 H+ + Malonyl-[acyl-carrier protein] + NADPH → (R)-3-Hydroxytetradecanoyl-[acyl-carrier protein] + Acyl carrier protein + CO2 + NADP+ | cytosol | - | WP_066844997.1 and WP_066845940.1 | -
Malonyl-ACP decarboxylase | H+ + Malonyl-[acyl-carrier protein] → Acetyl-ACP + CO2 | cytosol | 4.1.1.87 | WP_066844997.1 or WP_066848771.1 or WP_087910449.1 | -
CDP-Diacylglycerol synthetase (Ecoli) | CTP + H+ + 0.02 Phosphatidate (E.coli) ⇌ Diphosphate + 0.02 CDPdiacylglycerol (E coli) | cytosol | - | WP_066848620.1 | -
Phosphatidylserine syntase (Ecoli) | L-Serine + 0.02 CDPdiacylglycerol (E coli) ⇌ CMP + H+ + 0.02 Phosphatidylserine (Ecoli) | cytosol | - | - | -
Phosphatidylserine decarboxylase (Ecoli) | H+ + 0.02 Phosphatidylserine (Ecoli) → CO2 + 0.02 Phosphatidylethanolamine (ecoli) | cytosol | 4.1.1.65 | WP_066850414.1 | -
Acetyl-CoA C-acetyltransferase | 2 Acetyl-CoA ⇌ Acetoacetyl-CoA + CoA | cytosol | 2.3.1.9 | WP_066845835.1 or WP_066845896.1 or WP_066849692.1 or WP_066850543.1 or WP_066850697.1 or WP_066850702.1 | -
3-hydroxyacyl-CoA dehydrogenase (acetoacetyl-CoA) | Acetoacetyl-CoA + H+ + NADH ⇌ (S)-3-Hydroxybutanoyl-CoA + NAD+ | cytosol | 1.1.1.35 | WP_066850545.1 | -
3-hydroxyacyl-CoA dehydrogenase (acetoacetyl-CoA) | (S)-3-Hydroxybutanoyl-CoA + NAD+ → Acetoacetyl-CoA + H+ + NADH | cytosol | 1.1.1.35 | WP_066850257.1 or WP_066850545.1 or WP_066850692.1 | -
3-ketoacyl-CoA thiolase | Acetoacetyl-CoA + CoA → 2 Acetyl-CoA | cytosol | 2.3.1.9 | WP_066845835.1 or WP_066850247.1 | -
Acetyl-CoA C-acyltransferase (butanoyl-CoA) (r) | Acetyl-CoA + Butanoyl-CoA ⇌ 3-Oxohexanoyl-CoA + CoA | cytosol | 2.3.1.9 | WP_066845835.1 or WP_066845896.1 or WP_066849692.1 | -
3-hydroxyacyl-CoA dehydrogenase (3-oxohexanoyl-CoA) | 3-Oxohexanoyl-CoA + H+ + NADH ⇌ (S)-3-Hydroxyhexanoyl-CoA + NAD+ | cytosol | 1.1.1.35 | WP_066845831.1 or WP_066850545.1 | -
3-hydroxyacyl-CoA dehydrogenase (3-oxohexanoyl-CoA) | (S)-3-Hydroxyhexanoyl-CoA + NAD+ → 3-Oxohexanoyl-CoA + H+ + NADH | cytosol | 1.1.1.35 | WP_066850257.1 or WP_066850545.1 | -
Acetyl-CoA C-acyltransferase (hexanoyl-CoA) (r) | Acetyl-CoA + Hexanoyl-CoA (n-C6:0CoA) ⇌ 3-Oxooctanoyl-CoA + CoA | cytosol | 2.3.1.9 | WP_066845835.1 or WP_066845896.1 or WP_066849692.1 | -
3-hydroxyacyl-CoA dehydrogenase (3-oxooctanoyl-CoA) | 3-Oxooctanoyl-CoA + H+ + NADH ⇌ (S)-3-Hydroxyoctanoyl-CoA + NAD+ | cytosol | 1.1.1.35 | WP_066845831.1 or WP_066850545.1 | -
3-hydroxyacyl-CoA dehydrogenase (3-oxooctanoyl-CoA) | (S)-3-Hydroxyoctanoyl-CoA + NAD+ → 3-Oxooctanoyl-CoA + H+ + NADH | cytosol | 1.1.1.35 | WP_066850257.1 or WP_066850545.1 | -
Acetyl-CoA C-acyltransferase (octanoyl-CoA) (r) | Acetyl-CoA + Octanoyl-CoA (n-C8:0CoA) ⇌ 3-Oxodecanoyl-CoA + CoA | cytosol | 2.3.1.9 | WP_066845835.1 or WP_066845896.1 or WP_066849692.1 | -
3-hydroxyacyl-CoA dehydrogenase (3-oxodecanoyl-CoA) | 3-Oxodecanoyl-CoA + H+ + NADH ⇌ (S)-3-Hydroxydecanoyl-CoA + NAD+ | cytosol | 1.1.1.35 | WP_066845831.1 or WP_066850545.1 | -
3-hydroxyacyl-CoA dehydratase (3-hydroxydecanoyl-CoA) | (S)-3-Hydroxydecanoyl-CoA ⇌ Trans-Dec-2-enoyl-CoA + H2O | cytosol | 4.2.1.74 | WP_066844815.1 or WP_066850545.1 or WP_087910451.1 | -
Acyl-CoA dehydrogenase (decanoyl-CoA) | Decanoyl-CoA (n-C10:0CoA) + FAD ⇌ Trans-Dec-2-enoyl-CoA + FADH2 | cytosol | 1.3.99.3 | WP_066776051.1 or WP_066844821.1 or WP_066845828.1 or WP_066850187.1 or WP_066850199.1 or WP_066850301.1 or WP_066850541.1 | -
3-hydroxyacyl-CoA dehydrogenase (3-oxodecanoyl-CoA) | (S)-3-Hydroxydecanoyl-CoA + NAD+ → 3-Oxodecanoyl-CoA + H+ + NADH | cytosol | 1.1.1.35 | WP_066850257.1 or WP_066850545.1 | -
Acetyl-CoA C-acyltransferase (dodecanoyl-CoA) (r) | Acetyl-CoA + Dodecanoyl-CoA (n-C12:0CoA) ⇌ 3-Oxotetradecanoyl-CoA + CoA | cytosol | 2.3.1.9 | WP_066845835.1 or WP_066845896.1 or WP_066849692.1 | -
3-hydroxyacyl-CoA dehydrogenase (3-oxotetradecanoyl-CoA) | 3-Oxotetradecanoyl-CoA + H+ + NADH ⇌ (S)-3-Hydroxytetradecanoyl-CoA + NAD+ | cytosol | 1.1.1.35 | WP_066845831.1 or WP_066850545.1 | -
3-hydroxyacyl-CoA dehydrogenase (3-oxotetradecanoyl-CoA) | (S)-3-Hydroxytetradecanoyl-CoA + NAD+ → 3-Oxotetradecanoyl-CoA + H+ + NADH | cytosol | 1.1.1.35 | WP_066850257.1 or WP_066850545.1 | -
Acetyl-CoA C-acyltransferase (tetradecanoyl-CoA) (r) | Acetyl-CoA + Tetradecanoyl-CoA (n-C14:0CoA) ⇌ 3-Oxohexadecanoyl-CoA + CoA | cytosol | 2.3.1.9 | WP_066845835.1 or WP_066845896.1 or WP_066849692.1 | -
3-hydroxyacyl-CoA dehydrogenase (3-oxohexadecanoyl-CoA) | 3-Oxohexadecanoyl-CoA + H+ + NADH ⇌ (S)-3-Hydroxyhexadecanoyl-CoA + NAD+ | cytosol | 1.1.1.35 | WP_066845831.1 or WP_066850545.1 | -
3-hydroxyacyl-CoA dehydrogenase (3-oxohexadecanoyl-CoA) | (S)-3-Hydroxyhexadecanoyl-CoA + NAD+ → 3-Oxohexadecanoyl-CoA + H+ + NADH | cytosol | 1.1.1.35 | WP_066850257.1 or WP_066850545.1 | -
Acetyl-CoA acyltransferase (hexadecanoyl-CoA), (r) | 3-Oxooctadecanoyl-CoA + CoA ⇌ Acetyl-CoA + Palmitoyl-CoA (n-C16:0CoA) | cytosol | - | WP_066845835.1 or WP_066845896.1 or WP_066849692.1 | -
Acetyl-CoA carboxylase | Acetyl-CoA + ATP + Bicarbonate → ADP + H+ + Malonyl-CoA + Phosphate | cytosol | 6.4.1.2 | (WP_066842635.1 and WP_083987967.1) or (WP_066842865.1 and WP_066843282.1 and WP_066845766.1 and WP_083987979.1) | -
Acetyl-CoA C-acyltransferase (decanoyl-CoA) (r) | 3-Oxododecanoyl-CoA + CoA → Acetyl-CoA + Decanoyl-CoA (n-C10:0CoA) | cytosol | 2.3.1.9 | WP_066845835.1 or WP_066845896.1 or WP_066849692.1 | -
3-hydroxyacyl-CoA dehydrogenase (3-oxododecanoyl-CoA) | 3-Oxododecanoyl-CoA + H+ + NADH ⇌ (S)-3-Hydroxydodecanoyl-CoA + NAD+ | cytosol | 1.1.1.35 | WP_066845831.1 or WP_066850545.1 | -
3-hydroxyacyl-CoA dehydrogenase (3-oxododecanoyl-CoA) | (S)-3-Hydroxydodecanoyl-CoA + NAD+ → 3-Oxododecanoyl-CoA + H+ + NADH | cytosol | 1.1.1.35 | WP_066850257.1 or WP_066850545.1 | -
3-hydroxyacyl-CoA dehydrogenase (3-oxooctadecanoyl-CoA), peroxisomal | 3-Oxooctadecanoyl-CoA + H+ + NADH ⇌ (S)-3-Hydroxyoctadecanoyl-CoA + NAD+ | cytosol | 1.1.1.35 | WP_066850545.1 | -
3-hydroxyacyl-CoA dehydrogenase (3-oxooctadecanoyl-CoA) | (S)-3-Hydroxyoctadecanoyl-CoA + NAD+ → 3-Oxooctadecanoyl-CoA + H+ + NADH | cytosol | 1.1.1.35 | WP_066850545.1 | -

Genes: WP_066845835.1, WP_066845896.1, WP_066849692.1, WP_066850543.1, WP_066850697.1, WP_066850702.1, WP_066842635.1, WP_083987967.1, WP_066842865.1, WP_066843282.1, WP_066845766.1, WP_083987979.1, WP_066776051.1, WP_066844821.1, WP_066845828.1, WP_066850187.1, WP_066850199.1, WP_066850301.1, WP_066850541.1, WP_066844997.1, WP_066848771.1, WP_087910449.1, WP_047821044.1, WP_066850545.1, WP_087910451.1, WP_066848620.1, WP_066844815.1, WP_066850692.1, WP_066850257.1, WP_066845831.1, WP_066845940.1, WP_066850247.1, WP_066843089.1, WP_066845951.1, WP_066850414.1

Subsystem: Membrane Lipid Metabolism